A KEGG organism pathway
Organism: Pseudomonas mosselii (Prokaryotes > Bacteria > other Gammaproteobacteria > Pseudomonas)
Derived from the reference map by orthology, which does not show that the pathway is active here.
Only part of this genome's gene assignments is listed here.

Interactions and regulation (reference wiring, genes placed by orthology):
flgM inhibits fliA.
3',5'-Cyclic diGMP inhibits CLJ08_20415 [flrA].
CLJ08_20415 [flrA] represses expression of CLJ08_08435 [algA]/CLJ08_21585 [algA]/CLJ08_21580 [pslH].

Genes:
flgM (CLJ08_20305): negative regulator of flagellin synthesis FlgM [K02398]
fliA (CLJ08_04800): RNA polymerase sigma factor FliA [K02405]
CLJ08_10510: hybrid sensor histidine kinase/response regulator [K06596]
CLJ08_20415: sigma-54-dependent Fis family transcriptional regulator [K10941]
icmF (CLJ08_14235): type VI secretion system protein ImpL [K11891]
icmF (CLJ08_22965): type VI secretion system protein ImpL [K11891]
clpV (CLJ08_14165): type VI secretion system protein VasG [K11907]
CLJ08_14245: serine/threonine-protein phosphatase [K11915; EC 3.1.3.16]
CLJ08_08435: mannose-1-phosphate guanylyltransferase/mannose-6-phosphate isomerase [K16011; EC 2.7.7.13, 5.3.1.8]
CLJ08_21585: mannose-1-phosphate guanylyltransferase/mannose-6-phosphate isomerase [K16011; EC 2.7.7.13, 5.3.1.8]
CLJ08_21580: glycosyl transferase [K21001]
CLJ08_16275: GGDEF domain-containing protein [K21021; EC 2.7.7.65]
CLJ08_07805: GGDEF domain-containing protein [K21024; EC 3.1.4.52]

This pathway is Biofilm formation - Pseudomonas aeruginosa - Pseudomonas mosselii.
KEGG pathway pmol02025
Class: Cellular Processes > Cellular community - prokaryotes

Surface colonization and subsequent biofilm formation and development provide numerous advantages to microorganisms. The main key actors relevant in the regulation of biofilm formation by Pseudomonas aeruginosa include cAMP/Vfr signaling, quorum sensing (QS) systems, Gac/Rsm pathway, and c-di-GMP signaling. cAMP/Vfr signaling regulates the transcription of hundreds of genes encoding diverse virulence factors, including the type 2 secretion system and type 3 secretion system and their associated toxins, type IV pili, and flagella. It is demonstrated that the accumulation of cAMP inhibits the attachment phase of biofilm formation. The QS systems are arranged hierarchically with the las system positively regulating both the rhl and PQS systems. These three QS systems are involved in the regulation of virulence factor production, biofilm maturation, and motility phenotypes. GacS/GacA two-component system is promoting the expression of two small regulatory RNAs, RsmY and RsmZ, which sequester the translational repressor RsmA. Titration of RsmA induces the production of sessile and biofilm determinants, whereas free RsmA leads to a planktonic and more virulent lifestyle. c-di-GMP is a ubiquitous bacterial second messenger. Synthesis and degradation of c-di-GMP is facilitated by diguanylate cyclases (DGC) and phosphodiesterases (PDE). High intracellular levels of c-di-GMP evoke the processes leading to the production of biofilm matrix, while a decrease in its level causes an increase in cell motility and transition into the planktonic forms of growth.
